Methionine Metabolism in Meiothermus chliarophilus DSM 9957
Subsystem of EMBL GEMs Meiothermus chliarophilus DSM 9957, a genome-scale metabolic model of Meiothermus chliarophilus DSM 9957. It holds 22 reactions and 13 genes.
The model file names no subsystems; reactions are grouped by the subsystem or pathway that their identifiers have in BiGG, VMH, KEGG or MetaCyc, so a group may be only a fragment of its pathway.

- Acetyl-CoA + L-Homoserine ⇌ CoA + O Acetyl L homoserine in the cytosol. Homoserine O trans acetylase (EC 2.3.1.31), encoded by WP_027893040.1 or WP_036219273.1.
- Hydrogen sulfide + O Acetyl L homoserine → Acetate + H+ + L-Homocysteine in the cytosol. O acetylhomoserine  thiol  lyase (EC 2.5.1.49), encoded by WP_027892230.1 or WP_027893040.1 or WP_027893848.1.
- S-Adenosyl-L-homocysteine + H2O ⇌ Adenosine + L-Homocysteine in the cytosol. Adenosylhomocysteinase (EC 3.3.1.1), encoded by WP_027892297.1.
- S-Adenosyl-L-methionine + L-Homocysteine → S-Adenosyl-L-homocysteine + H+ + L-Methionine in the cytosol. Homocysteine S-methyltransferase (EC 2.1.1.10), encoded by WP_051304351.1.
- S-Adenosyl-L-homocysteine + H2O → Adenine + S-Ribosyl-L-homocysteine in the cytosol. S-adenosylhomocysteine nucleosidase (EC 3.2.2.9), encoded by WP_027892298.1.
- S-Ribosyl-L-homocysteine → 4,5-dihydroxy-2,3-pentanedione + L-Homocysteine in the cytosol. S-ribosylhomocysteine cleavage enzyme (EC 4.4.1.21), encoded by WP_027892296.1.
- 4,5-dihydroxy-2,3-pentanedione → H2O + 4-hydroxy-5-methyl-3(2H)-furanone in the cytosol. 4,5-dihydroxy-2,3-pentanedione cyclization (spontaneous), spontaneous (no gene).
- 5-Methyltetrahydrofolate + L-Homocysteine → H+ + L-Methionine + 5,6,7,8-Tetrahydrofolate in the cytosol. Methionine synthase (EC 2.1.1.13), encoded by WP_027893037.1.
- ATP + H2O + L-Methionine → S-Adenosyl-L-methionine + Phosphate + Diphosphate in the cytosol. Methionine adenosyltransferase (EC 2.5.1.6), encoded by WP_027893779.1.
- S-Adenosyl-L-methionine + Cytosine ⇌ S-Adenosyl-L-homocysteine + H+ + 5-Methylcytosine in the cytosol. Cytosine 5 methyltransferase (EC 2.1.1.37), no gene assigned.
- H2O + L-Methionine → 2-Oxobutanoate + Ammonium + Methanethiol in the cytosol. Methionine g lyase (EC 4.4.1.11), encoded by WP_027891513.1.
- Hydrogen peroxide + L-Methionine → H2O + L-Methionine Sulfoxide in the cytosol. Methionine oxidation (spontaneous), spontaneous (no gene).
- L-Methionine Sulfoxide + Reduced thioredoxin → H2O + L-Methionine + Oxidized thioredoxin in the cytosol. L-methionine-S-oxide reductase (EC 1.8.4.14), encoded by WP_027891360.1.
- Hydrogen peroxide + L-Methionine → H2O + L-methionine-R-sulfoxide in the cytosol. Methionine oxidation 2 (spontaneous), spontaneous (no gene).
- L-methionine-R-sulfoxide + Reduced thioredoxin → H2O + L-Methionine + Oxidized thioredoxin in the cytosol. L-methionine-R-sulfoxide reductase (EC 1.8.4.14), encoded by WP_027891360.1.
- L-Cysteine + O Acetyl L homoserine → Acetate + L-Cystathionine + H+ in the cytosol. Metb1 (EC 2.5.1.48), encoded by WP_027893848.1.
- L-Cystathionine + H2O → 2-Oxobutanoate + L-Cysteine + Ammonium in the cytosol. Cystathionine g lyase (EC 4.4.1.1), encoded by WP_027893848.1.
- L-Cysteine + O-Succinyl-L-homoserine → L-Cystathionine + H+ + Succinate in the cytosol. O-succinylhomoserine lyase (L-cysteine) (EC 2.5.1.48), encoded by WP_027893040.1 or WP_027893848.1.
- L-Cystathionine + H2O → L-Homocysteine + Ammonium + Pyruvate in the cytosol. Cystathionine b-lyase (EC 4.4.1.8), encoded by WP_027892165.1 or WP_027893040.1.
- L-Homoserine + Succinyl-CoA → CoA + O-Succinyl-L-homoserine in the cytosol. Homoserine O-succinyltransferase (EC 2.3.1.46), no gene assigned.
- Hydrogen sulfide + O-Succinyl-L-homoserine → H+ + L-Homocysteine + Succinate in the cytosol. O-succinylhomoserine lyase (H2S) (EC 2.5.1.48), encoded by WP_027893040.1 or WP_027893848.1.
- H2O + O-Succinyl-L-homoserine → 2-Oxobutanoate + H+ + Ammonium + Succinate in the cytosol. O succinylhomoserine lyase  elimination   reversible (EC 4.2.99.9), encoded by WP_027893848.1.